# Aminobenzoate degradation - Thermotoga maritima MSB8
KEGG pathway tma00627
Organism: Thermotoga maritima MSB8 (Prokaryotes > Bacteria > Thermotogota > Thermotoga)
Genes are placed on KEGG's reference pathway by orthology. The organism may not use every step.
Class: Metabolism > Xenobiotics biodegradation and metabolism

## Reactions
Benzoyl phosphate => Benzoate. Benzoyl phosphate + H2O <=> Benzoate + Orthophosphate (R01421, EC 3.6.1.7). Catalysed by acylphosphatase: TM1564.
Benzamide => Benzoate. Benzamide + H2O <=> Benzoate + Ammonia (R05590, EC 3.5.1.4). Catalysed by amidase: TM0119.

## Compounds on the reference map, across all species
Catechol; Anthranilate; Phenol; 4-Hydroxybenzoate; Benzoate; 2,3-Dihydroxybenzoate; 3,4-Dihydroxybenzoate; Benzaldehyde; Aniline; Feruloyl-CoA; p-Benzoquinone; Benzoyl-CoA; Hydroquinone; 4-Aminobenzoate; 3-Hydroxyanthranilate; 4-Hydroxybenzaldehyde; 4-Hydroxy-3-methoxy-benzaldehyde; 4-Nitrophenol; Crotonoyl-CoA; 1,2,3-Trihydroxybenzene; (S)-3-Hydroxybutanoyl-CoA; Gallate; Ferulate; o-Methoxyphenol; (R)-Mandelate; (S)-Mandelate; 2-Aminophenol; alpha-Oxo-benzeneacetic acid; Phloroglucinol; 2-Maleylacetate; 4-Nitrocatechol; Anthraniloyl-CoA; 4-Hydroxyaniline; Hydroxylaminobenzene; Phenolic phosphate; Benzene-1,2,4-triol; 4-Hydroxybenzoyl-CoA; (S)-4-Hydroxymandelate; 4-Nitrophenyl phosphate; 4-Hydroxyphenylglyoxylate; 2-Pyrone-4,6-dicarboxylate; 2-Aminomuconate semialdehyde; (1E)-4-Oxobut-1-ene-1,2,4-tricarboxylate; 4-Carboxy-2-hydroxymuconate semialdehyde; 2-Amino-5-oxocyclohex-1-enecarbonyl-CoA; 3-O-Methylgallate; Benzoyl phosphate; Vanillyl alcohol; 4-Aminobenzenesulfonate; Terephthalate; Parathion; Aminoparathion; Paraoxon; Diethylthiophosphoric acid; Diethylphosphoric acid; Vanillate; 4-Carboxy-4'-sulfoazobenzene; 4-Sulfocatechol; 3-Sulfomuconate; 4-Sulfolactone; Dihydrophloroglucinol; Nitrobenzene; Nitrosobenzene; 2-Hydroxy-1,4-benzoquinone; (R)-Mandelamide; 4-Hydroxy-3-methoxyphenyl-beta-hydroxypropanoyl-CoA; 1,4-Cyclohexanedione; Benzonitrile; Benzamide; Syringic acid; 3-Nitrophenol; 3-Hydroxyaminophenol; Aminohydroquinone; Phenylboronic acid; o-Nitrobenzoate; o-Hydroxylaminobenzoate; Cyclopropanecarboxylate; Cyclopropanecarboxyl-CoA; 3-Hydroxy-5-oxohexanoate; 3-Hydroxy-5-oxohexanoyl-CoA; Thiobenzamide; Thiobenzamide S-oxide; Thiobenzamide S,S-dioxide; 5-Carboxyvanillic acid; 4-Carboxy-2-hydroxy-6-methoxy-6-oxohexa-2,4-dienoate; 5,5'-Dehydrodivanillate; 2,2',3-Trihydroxy-3'-methoxy-5,5'-dicarboxybiphenyl; 4-[2-(5-Carboxy-2-hydroxy-3-methoxyphenyl)-2-oxoethylidene]-2-hydroxy-2-pentenedioate; 4-Aminocatechol; 4-Nitrobenzoate; 4-Hydroxylaminobenzoate

## Related pathways
Tryptophan metabolism
